L-proline degradation into L-glutamate in Shimia isoporae

Class: Amino-acid degradation. Proteins placed by automatic annotation (unreviewed entries).

Sub-pathway: L-glutamate from L-proline
Step 2 of 2: L-glutamate gamma-semialdehyde dehydrogenase (EC 1.2.1.88); proline dehydrogenase (EC 1.5.5.2). Genes: BXY66_2019 (A0A4R1NQ11)
  L-glutamate 5-semialdehyde + NAD(+) + H2O = L-glutamate + NADH + 2 H(+) [RHEA:30235]
  L-proline + a quinone = (S)-1-pyrroline-5-carboxylate + a quinol + H(+) [RHEA:23784]
